Organism: Paenibacillus yonginensis. Proteins placed by automatic annotation (unreviewed entries).

Sub-pathway: L-homoserine from L-aspartate
Step 1 of 3: aspartate kinase (EC 2.7.2.4). Genes: AWM70_05250 (A0A1B1MXZ0), AWM70_10310 (A0A1B1N0I2)
  L-aspartate + ATP = 4-phospho-L-aspartate + ADP [RHEA:23776]
Step 2 of 3: aspartate-semialdehyde dehydrogenase (EC 1.2.1.11). Genes: asd (AWM70_05245, A0A1B1MY03)
  L-aspartate 4-semialdehyde + phosphate + NADP(+) = 4-phospho-L-aspartate + NADPH + H(+) [RHEA:24284]
Step 3 of 3: homoserine dehydrogenase (EC 1.1.1.3). Genes: AWM70_13530 (A0A1B1N247)
  L-homoserine + NADP(+) = L-aspartate 4-semialdehyde + NADPH + H(+) [RHEA:15761]

Sub-pathway: L-methionine from L-homocysteine (MetE route)
Step 1 of 1: 5-methyltetrahydropteroyltriglutamate--homocysteine S-methyltransferase (EC 2.1.1.14). Genes: metE (AWM70_01535, A0A1B1MW76)
  5-methyltetrahydropteroyltri-L-glutamate + L-homocysteine = tetrahydropteroyltri-L-glutamate + L-methionine [RHEA:21196]

Sub-pathway: L-methionine from L-homocysteine (MetH route)
Step 1 of 1: methionine synthase (EC 2.1.1.13). Genes: AWM70_08620 (A0A1B1MZP4)
  (6S)-5-methyl-5,6,7,8-tetrahydrofolate + L-homocysteine = (6S)-5,6,7,8-tetrahydrofolate + L-methionine [RHEA:11172]

Sub-pathway: O-acetyl-L-homoserine from L-homoserine
Step 1 of 1: homoserine O-acetyltransferase (EC 2.3.1.31). Genes: metAA (AWM70_02865, A0A1B1MWV5)
  L-homoserine + acetyl-CoA = O-acetyl-L-homoserine + CoA [RHEA:13701]

Pathway: L-methionine biosynthesis via de novo pathway (amino-acid biosynthesis) in Paenibacillus yonginensis.
